Galactose metabolism in Lynx pardinus

Class: Carbohydrate metabolism. Proteins placed by automatic annotation (unreviewed entries).

Member: aldose 1-epimerase (EC 5.1.3.3). Genes: LYPA_23C021278 (A0A485N1F0)
  alpha-D-glucose = beta-D-glucose [RHEA:10264]
  alpha-D-galactose = beta-D-galactose [RHEA:28675]
Member: UDP-glucose--hexose-1-phosphate uridylyltransferase (EC 2.7.7.12). Genes: LYPA_23C010546 (A0A485MHQ7)
  alpha-D-galactose 1-phosphate + UDP-alpha-D-glucose = alpha-D-glucose 1-phosphate + UDP-alpha-D-galactose [RHEA:13989]
Member: UDP-glucose 4-epimerase (EC 5.1.3.2); UDP-N-acetylglucosamine 4-epimerase (EC 5.1.3.7). Genes: LYPA_23C012203 (A0A485MW60)
  UDP-alpha-D-glucose = UDP-alpha-D-galactose [RHEA:22168]
  UDP-N-acetyl-alpha-D-glucosamine = UDP-N-acetyl-alpha-D-galactosamine [RHEA:20517]
